(S)-3-hydroxy-3-methylglutaryl-CoA degradation in Anhinga rufa

Class: Metabolic intermediate metabolism. Proteins placed by automatic annotation (unreviewed entries).

Sub-pathway: acetoacetate from (S)-3-hydroxy-3-methylglutaryl-CoA
Step 1 of 1: hydroxymethylglutaryl-CoA lyase (EC 4.1.3.4). Genes: Hmgcl (ANHRUF_R07474, A0A7L3GMG5)
  (3S)-3-hydroxy-3-methylglutaryl-CoA = acetoacetate + acetyl-CoA [RHEA:24404]
